MapMan bin: RNA processing > RNA surveillance > mRNA deadenylation-dependent decay > mRNA deadenylation
Species: Lolium perenne
Database: MapMan bin assignment (PLAZA 5.0)
Identifier: 16.4.2.1
Parent bin: RNA processing > RNA surveillance > mRNA deadenylation-dependent decay
Child terms with annotated genes: RNA processing > RNA surveillance > mRNA deadenylation-dependent decay > mRNA deadenylation > poly(A)-specific ribonuclease (PARN) (1); RNA processing > RNA surveillance > mRNA deadenylation-dependent decay > mRNA deadenylation > CCR4-NOT complex (10)

RNA processing > RNA surveillance > mRNA deadenylation-dependent decay > mRNA deadenylation > poly(A)-specific ribonuclease (PARN) (1):
- V3.Lp_chr2_0G15564

RNA processing > RNA surveillance > mRNA deadenylation-dependent decay > mRNA deadenylation > CCR4-NOT complex (10):
- V3.Lp_chr1_0G7322
- V3.Lp_chr3_0G13326
- V3.Lp_chr5_0G9852
- V3.Lp_chr5_0G9880
- V3.Lp_chr1_0G14220
- V3.Lp_chr1_0G11016
- V3.Lp_chr4_0G27952
- V3.Lp_chr3_0G7552
- V3.Lp_chr5_0G9432
- V3.Lp_chr4_0G8686
